Hydrogen sulfide biosynthesis in Salipiger abyssi

Class: Sulfur metabolism. Proteins placed by automatic annotation (unreviewed entries).

Sub-pathway: sulfite from sulfate
Step 1 of 3: sulfate adenylyltransferase (EC 2.7.7.4); adenylyl-sulfate kinase (EC 2.7.1.25). Genes: cysC (Ga0080574_TMP1493, A0A1P8UR34)
  sulfate + ATP + H(+) = adenosine 5'-phosphosulfate + diphosphate [RHEA:18133]
  adenosine 5'-phosphosulfate + ATP = 3'-phosphoadenylyl sulfate + ADP + H(+) [RHEA:24152]
